# Glycerophospholipid metabolism - Arcobacter sp. L
KEGG pathway arc00564
Organism: Arcobacter sp. L (Prokaryotes > Bacteria > Campylobacterota > Arcobacter)
Genes are placed on KEGG's reference pathway by orthology. The organism may not use every step.
Class: Metabolism > Lipid metabolism

[Phosphatidylethanolamine (PE) biosynthesis, PA => PS => PE (module M00093, complete in this genome)]
(1) Phosphatidate => CDP-diacylglycerol. CTP + Phosphatidate <=> Diphosphate + CDP-diacylglycerol (R01799, EC 2.7.7.41). Catalysed by phosphatidate cytidylyltransferase: ABLL_0274, ABLL_0321.
(2) CDP-diacylglycerol => Phosphatidylserine. CDP-diacylglycerol + L-Serine <=> CMP + Phosphatidylserine (R01800, EC 2.7.8.8). Catalysed by CDP-diacylglycerol---serine O-phosphatidyltransferase: ABLL_1494.
(3) Phosphatidylserine => Phosphatidylethanolamine. Phosphatidylserine <=> Phosphatidylethanolamine + CO2 (R02055, EC 4.1.1.65). Catalysed by phosphatidylserine decarboxylase: ABLL_2662.

[Further reactions]
* 1,2-Diacyl-sn-glycerol => Phosphatidate. ATP + 1,2-Diacyl-sn-glycerol <=> ADP + Phosphatidate (R02240, EC 2.7.1.107). Catalysed by diacylglycerol kinase (ATP): ABLL_2829.
* Phosphatidylcholine => 1-Acyl-sn-glycero-3-phosphocholine. Phosphatidylcholine + H2O <=> 1-Acyl-sn-glycero-3-phosphocholine + Fatty acid (R01315, EC 3.1.1.4). Catalysed by phospholipase A1/A2: ABLL_1084.
* Phosphatidylcholine => 2-Acyl-sn-glycero-3-phosphocholine. Phosphatidylcholine + H2O <=> 2-Acyl-sn-glycero-3-phosphocholine + Fatty acid (R01316, EC 3.1.1.32). Catalysed by phospholipase A1/A2: ABLL_1084.
* sn-Glycerol 3-phosphate <=> Glycerone phosphate. sn-Glycerol 3-phosphate + NAD+ <=> Glycerone phosphate + NADH + H+ (R00842, EC 1.1.1.94). Catalysed by glycerol-3-phosphate dehydrogenase (NAD(P)+): ABLL_0097.
* 1-Acyl-sn-glycerol 3-phosphate => Phosphatidate. Phosphatidate + CoA <=> 1-Acyl-sn-glycerol 3-phosphate + Acyl-CoA (R02241, EC 2.3.1.51). Catalysed by 1-acyl-sn-glycerol-3-phosphate acyltransferase: ABLL_1165, ABLL_2615.
* sn-Glycerol 3-phosphate <=> Glycerone phosphate. sn-Glycerol 3-phosphate + NADP+ <=> Glycerone phosphate + NADPH + H+ (R00844, EC 1.1.1.94). Catalysed by glycerol-3-phosphate dehydrogenase (NAD(P)+): ABLL_0097.
* sn-Glycerol 3-phosphate <=> Glycerone phosphate. sn-Glycerol 3-phosphate + FAD <=> Glycerone phosphate + FADH2 (R00848, EC 1.1.5.3). Catalysed by glycerol-3-phosphate dehydrogenase: ABLL_0772.
* sn-Glycerol 3-phosphate => 1-Acyl-sn-glycerol 3-phosphate. Acyl phosphate + sn-Glycerol 3-phosphate <=> 1-Acyl-sn-glycerol 3-phosphate + Orthophosphate (R12241, EC 2.3.1.275). Catalysed by acyl phosphate:glycerol-3-phosphate acyltransferase: ABLL_2560.
* Phosphatidylserine => 2-Acyl-sn-glycero-3-phosphoserine. Phosphatidylserine + H2O <=> 2-Acyl-sn-glycero-3-phosphoserine + Fatty acid (R04034, EC 3.1.1.32). Catalysed by phospholipase A1/A2: ABLL_1084.
* Ethanolamine <=> Acetaldehyde. Ethanolamine <=> Acetaldehyde + Ammonia (R00749, EC 4.3.1.7). Catalysed by ethanolamine ammonia-lyase large subunit: ABLL_0053; ethanolamine ammonia-lyase small subunit: ABLL_0052.
* Phosphatidylethanolamine => 1-Acyl-sn-glycero-3-phosphoethanolamine. Phosphatidylethanolamine + H2O <=> 1-Acyl-sn-glycero-3-phosphoethanolamine + Fatty acid (R02053, EC 3.1.1.4). Catalysed by phospholipase A1/A2: ABLL_1084.
* Phosphatidylethanolamine => 2-Acyl-sn-glycero-3-phosphoethanolamine. Phosphatidylethanolamine + H2O <=> 2-Acyl-sn-glycero-3-phosphoethanolamine + Fatty acid (R02054, EC 3.1.1.32). Catalysed by phospholipase A1/A2: ABLL_1084.
* 2-Acyl-sn-glycero-3-phosphoethanolamine => Phosphatidylethanolamine. Acyl-[acyl-carrier protein] + 2-Acyl-sn-glycero-3-phosphoethanolamine <=> Acyl-carrier protein + Phosphatidylethanolamine (R04864, EC 2.3.1.40). Catalysed by acyl-[acyl-carrier-protein]-phospholipid O-acyltransferase / long-chain-fatty-acid--[acyl-carrier-protein] ligase: ABLL_0323.
* CDP-diacylglycerol => Phosphatidylglycerophosphate. CDP-diacylglycerol + sn-Glycerol 3-phosphate <=> CMP + Phosphatidylglycerophosphate (R01801, EC 2.7.8.5). Catalysed by CDP-diacylglycerol---glycerol-3-phosphate 3-phosphatidyltransferase: ABLL_1103.
* Phosphatidylglycerophosphate => Phosphatidylglycerol. Phosphatidylglycerophosphate + H2O <=> Phosphatidylglycerol + Orthophosphate (R02029, EC 3.1.3.27). Catalysed by phosphatidylglycerophosphatase A: ABLL_0203.

[Modules complete in this genome]
* Phosphatidylethanolamine (PE) biosynthesis, PA => PS => PE (M00093)
